7-cyano-7-deazaguanine biosynthesis in Roseiflexus castenholzii DSM 13941

Class: Purine metabolism. Proteins placed by automatic annotation (unreviewed entries).

Member: 6-carboxytetrahydropterin synthase (EC 4.1.2.50). Genes: Rcas_0300 (A7NG46)
  7,8-dihydroneopterin 3'-triphosphate + H2O = 6-carboxy-5,6,7,8-tetrahydropterin + triphosphate + acetaldehyde + 2 H(+) [RHEA:27966]
